Organism: Citrus clementina
Source: MapMan bin assignment (PLAZA 5.0)

Genes assigned to this bin (1):
- LOC18044184 (UTP--glucose-1-phosphate uridylyltransferase 3, chloroplastic)

MapMan bin: Lipid metabolism > galactolipid and sulfolipid biosynthesis > plastidial UDP-glucose pyrophosphorylase
Identifier: 5.3.5
Parent bin: Lipid metabolism > galactolipid and sulfolipid biosynthesis
